A KEGG organism pathway
Organism: Coxiella burnetii RSA 331 (Prokaryotes > Bacteria > other Gammaproteobacteria > Coxiella)
Projected from a reference pathway through KEGG orthologs, so not all of it need apply to this organism.

Reactions:
- L-Selenocysteine => L-Alanine + Hydrogen selenide. L-Selenocysteine + Reduced acceptor <=> Hydrogen selenide + L-Alanine + Acceptor (R03599, EC 4.4.1.16). Catalysed by cysteine desulfurase / selenocysteine lyase: sufS (COXBURSA331_A1512).
- Selenate => Adenylyl selenate. ATP + Selenate <=> Diphosphate + Adenylyl selenate (R04929, EC 2.7.7.4). Catalysed by sulfate adenylyltransferase: sat_cysC (COXBURSA331_A0818).
- L-Selenocystathionine => Selenohomocysteine. L-Selenocystathionine + H2O <=> Selenohomocysteine + Ammonia + Pyruvate (R04941, EC 4.4.1.13). Catalysed by cysteine-S-conjugate beta-lyase: COXBURSA331_A0058.
- Selenohomocysteine => L-Selenomethionine. Selenohomocysteine + 5-Methyltetrahydropteroyltri-L-glutamate <=> L-Selenomethionine + Tetrahydropteroyltri-L-glutamate (R09365, EC 2.1.1.14). Catalysed by 5-methyltetrahydropteroyltriglutamate--homocysteine methyltransferase: metE (COXBURSA331_A0035).
- L-Selenomethionine => Selenomethionyl-tRNA(Met). ATP + L-Selenomethionine + tRNA(Met) <=> AMP + Diphosphate + Selenomethionyl-tRNA(Met) (R04773, EC 6.1.1.10). Catalysed by methionyl-tRNA synthetase: metG (COXBURSA331_A1883).
- Selenite => Hydrogen selenide. Hydrogen selenide + 3 NADP+ + 3 H2O <=> Selenite + 3 NADPH + 5 H+ (R03596, EC 1.8.1.9). Catalysed by thioredoxin reductase (NADPH): trxB (COXBURSA331_A1344).
- Methylselenic acid => Methaneselenol. 2 NADPH + 2 H+ + Methylselenic acid <=> 2 NADP+ + 2 H2O + Methaneselenol (R09372, EC 1.8.1.9). Catalysed by thioredoxin reductase (NADPH): trxB.

The pathway described above: Selenocompound metabolism - Coxiella burnetii RSA 331
KEGG pathway cbs00450
Class: Metabolism > Metabolism of other amino acids
